Organism: Buttiauxella izardii. Proteins placed by automatic annotation (unreviewed entries).

Member. Genes: hypF (D6029_12305, A0A3A5JXC8)
  C-terminal L-cysteinyl-[HypE protein] + carbamoyl phosphate + ATP + H2O = C-terminal S-carboxamide-L-cysteinyl-[HypE protein] + AMP + phosphate + diphosphate + H(+) [RHEA:55636]
Other members. Genes: hybG (D6029_00970, A0A3A5JZ21), D6029_06975 (A0A3A5K5U9)

Pathway: [NiFe] hydrogenase maturation (protein modification) in Buttiauxella izardii.
